Organism: Orbus hercynius. Proteins placed by automatic annotation (unreviewed entries).

Other members. Genes: efp (DES39_1127, A0A495RE14)

Pathway: polypeptide chain elongation (protein biosynthesis) in Orbus hercynius.
